Cellular respiration > oxidative phosphorylation > cytochrome c > CCM cytochrome c maturation system (system I) > apocytochrome-heme assembly complex
Saccharum spontaneum, MapMan bin assignment (PLAZA 5.0)

Identifier: 2.4.4.2.3
Parent bin: Cellular respiration > oxidative phosphorylation > cytochrome c > CCM cytochrome c maturation system (system I)
Child terms with annotated genes: Cellular respiration > oxidative phosphorylation > cytochrome c > CCM cytochrome c maturation system (system I) > apocytochrome-heme assembly complex > component CcmH (4)

Cellular respiration > oxidative phosphorylation > cytochrome c > CCM cytochrome c maturation system (system I) > apocytochrome-heme assembly complex > component CcmH (4):
- Sspon.04G0013090-1A
- Sspon.04G0013090-1P
- Sspon.04G0013090-2B
- Sspon.04G0013090-3C
